# Novobiocin biosynthesis - Tsukamurella pulmonis
KEGG pathway tpul00401
Organism: Tsukamurella pulmonis (Prokaryotes > Bacteria > Actinomycetota > Tsukamurella)
Projected from a reference pathway through KEGG orthologs, so not all of it need apply to this organism.
Class: Metabolism > Biosynthesis of other secondary metabolites

Reactions
L-Tyrosine <=> 3-(4-Hydroxyphenyl)pyruvate. L-Tyrosine + 2-Oxoglutarate <=> 3-(4-Hydroxyphenyl)pyruvate + L-Glutamate (R00734, EC 2.6.1.9). Catalysed by histidinol-phosphate aminotransferase: hisC (TPB0596_25750), pat (TPB0596_44410).
Prephenate => 3-(4-Hydroxyphenyl)pyruvate. Prephenate + NAD+ <=> 3-(4-Hydroxyphenyl)pyruvate + CO2 + NADH + H+ (R01728, EC 1.3.1.12). Catalysed by prephenate dehydrogenase: tyrA (TPB0596_44110).
